# Chromatin organisation > post-translational histone modification > histone acetylation > NuA4 histone acetyltransferase complex > helicase component RVB

Organism: Marchantia polymorpha
Source: MapMan bin assignment (PLAZA 5.0)

Genes assigned to this bin (3):
- Mapoly0108s0031
- Mapoly0059s0092
- Mapoly0016s0079

Identifier: 12.3.1.1.4
Parent bin: Chromatin organisation > post-translational histone modification > histone acetylation > NuA4 histone acetyltransferase complex
